A KEGG organism pathway
Organism: Cupriavidus basilensis (Prokaryotes > Bacteria > Betaproteobacteria > Cupriavidus)
Derived from the reference map by orthology, which does not show that the pathway is active here.

Reactions:
- UDP-alpha-D-galactose <=> UDP-glucose. UDP-glucose <=> UDP-alpha-D-galactose (R00291, EC 5.1.3.2). Catalysed by UDP-glucose 4-epimerase: RR42_s3154.
- alpha-D-Glucose <=> alpha-D-Glucose 6-phosphate. ATP + alpha-D-Glucose <=> ADP + alpha-D-Glucose 6-phosphate (R01786, EC 2.7.1.2). Catalysed by glucokinase: RR42_s3468.
- D-Glucose 1-phosphate <=> UDP-glucose. UTP + D-Glucose 1-phosphate <=> Diphosphate + UDP-glucose (R00289, EC 2.7.7.9). Catalysed by UTP--glucose-1-phosphate uridylyltransferase: RR42_m3072, RR42_s2890.
- D-Glucose 1-phosphate <=> alpha-D-Glucose 6-phosphate (R00959, EC 5.4.2.2). Catalysed by phosphomannomutase / phosphoglucomutase: RR42_m3197.

Name of this pathway: Galactose metabolism - Cupriavidus basilensis
KEGG pathway cbw00052
Class: Metabolism > Carbohydrate metabolism
